Glycine, serine and threonine metabolism in Chitinophaga pinensis DSM 2588
Subsystem of EMBL GEMs Chitinophaga pinensis DSM 2588, a genome-scale metabolic model of Chitinophaga pinensis DSM 2588. It holds 3 reactions and 2 genes.
The model file names no subsystems; reactions are grouped by the subsystem or pathway that their identifiers have in BiGG, VMH, KEGG or MetaCyc, so a group may be only a fragment of its pathway.

1. Betaine-aldehyde dehydrogenase (BETALDHx), EC 1.2.1.8
   Betaine aldehyde + H2O + NAD+ -> Glycine betaine + 2 H+ + NADH  (cytosol)
   Genes: WP_012788810.1

2. L-cysteine (CYS), EC 4.2.1.22
   Hydrogen sulfide + L-Serine -> L-Cysteine + H2O  (cytosol)
   Genes: WP_012791302.1

3. Glycine-cleavage complex (GCCa), EC 1.4.4.2
   Glycine + H+ + Lipoylprotein -> CO2 + S Aminomethyldihydrolipoylprotein  (cytosol)

Genes: WP_012788810.1, WP_012791302.1